EMBL GEMs Nostoc calcicola FACHB 389, a genome-scale metabolic model of Nostoc calcicola FACHB 389: subsystems with one or two reactions
The model file names no subsystems; reactions are grouped by the subsystem or pathway that their identifiers have in BiGG, VMH, KEGG or MetaCyc, so a group may be only a fragment of its pathway.

Tyrosine metabolism
- H2O + NAD+ + 2-Hydroxy-5-carboxymethylmuconate-Semialdehyde → 2 H+ + NADH + 5-Carboxymethyl-2-hydroxymuconate in the cytosol. 4 carboxy 2 hydroxymuconate 6 semialdehyde dehydrogenase (EC 1.2.1.60), no gene assigned.
- 2-Hydroxyhepta-2-4-dienedioate ⇌ 2-Oxohept-3-ene-1,7-dioate in the cytosol. 2-hydroxyhepta-2,4-diene-1,7-dioate isomerase, encoded by WP_073644376.1.

Carbohydrate Metabolism
- (S)-2-Acetolactate + H+ → CO2 + R Acetoin in the cytosol. Acetolactate decarboxylase (EC 4.1.1.5), encoded by WP_073638985.1.

Nucleotides and nucleic acids
- ATP + Deoxycytidine → ADP + DCMP + H+ in the cytosol. Deoxycytidine kinase (EC 2.7.1.145, 2.7.1.213, 2.7.1.74), no gene assigned.
- 2 H2O + O2 + Urate → Allantoin + CO2 + Hydrogen peroxide in the cytosol. Uricase (EC 1.7.3.3), no gene assigned.

Thiamine metabolism
- 5-amino-1-(5-phospho-D-ribosyl)imidazole + 2 H+ → 4-Amino-5-hydroxymethyl-2-methylpyrimidine + Glycolaldehyde + Phosphate in the cytosol. 4 amino 5 hydroxymethyl 2 methylpyrimidine synthetase, encoded by WP_073640587.1.

IMP Biosynthesis
- 5-amino-1-(5-phospho-D-ribosyl)imidazole + CO2 ⇌ 5-amino-1-(5-phospho-D-ribosyl)imidazole-4-carboxylate + H+ in the cytosol. Phosphoribosylaminoimidazole carboxylase (EC 4.1.1.21), encoded by WP_073641623.1 and WP_073642328.1.

Stickland Reaction
- 2-Oxoglutarate + D-Alanine ⇌ D-Glutamate + Pyruvate in the cytosol. D-alanine transaminase (EC 2.6.1.21), no gene assigned.

Glycerolipid metabolism
- D-Glyceraldehyde + H+ + NADPH → Glycerol + NADP+ in the cytosol. Alcohol dehydrogenase  glycerol  NADP (EC 1.1.1.72), encoded by WP_073644189.1 or WP_073644825.1.
- D-Glyceraldehyde + H2O + NAD+ → (R)-Glycerate + 2 H+ + NADH in the cytosol. D-Glyceraldehyde dehydrogenase (EC 1.2.1.3), encoded by WP_073639947.1 or WP_073642411.1.

Redox Metabolism
- Formaldehyde + H2O + NAD+ → Formate + 2 H+ + NADH in the cytosol. Aldehyde dehydrogenase  formaldehyde  NAD (EC 1.2.1.46), encoded by WP_073639947.1 or WP_073644190.1.

Tryptophan metabolism
- H2O + NAD+ + Indole 3 acetaldehyde → 2 H+ + NADH + Indole 3 acetate in the cytosol. Aldehyde dehydrogenase (indole-3-acetaldehyde, NAD) (EC 1.2.1.3), encoded by WP_073642411.1.
- 2-Oxoglutarate + L-Tryptophan ⇌ L-Glutamate + Indolepyruvate in the cytosol. Tryptophan transaminase (EC 2.6.1.27), encoded by WP_073640405.1 or WP_073642386.1 or WP_073642668.1.

Sulfur metabolism
- Reduced FMN + O2 + Taurine → Aminoacetaldehyde + FMN + H+ + H2O + Sulfite in the cytosol. FMNH2 dependent monooxygenase, encoded by WP_073640128.1.
- Aminoacetaldehyde + H2O + NAD+ → Glycine + 2 H+ + NADH in the cytosol. Aminoacetaldehyde oxidation, no gene assigned.

Ubiquinone Biosynthesis
- 2-Demethylmenaquinone 8 + S-Adenosyl-L-methionine + H+ → S-Adenosyl-L-homocysteine + Menaquinol 8 in the cytosol. S-adenosylmethione:2-demthylmenaquinone methyltransferase (menaquinone 8), encoded by WP_073640085.1.

beta-Alanine metabolism
- Beta-Alanine + Pyruvate ⇌ L-Alanine + Malonate semialdehyde in the cytosol. B alanine pyruvate aminotransferase (EC 2.6.1.18), no gene assigned.

Urea cycle/amino group metabolism
- L-Arginine + H2O → Ornithine + Urea in the cytosol. Arginase (EC 3.5.3.1), encoded by WP_073638940.1.

Glycine, serine and threonine metabolism
- Betaine aldehyde + H2O + NAD+ → Glycine betaine + 2 H+ + NADH in the cytosol. Betaine-aldehyde dehydrogenase (EC 1.2.1.8), encoded by WP_073639237.1.
- NAD+ + Dihydrolipoyl carrier protein LarG → H+ + NADH + Lipoyl carrier protein LarG in the cytosol. Dihydrolipoamide dehydrogenase, no gene assigned.

Alternate Carbon and Nitrogen source, Amines and Polyamines Metabolism
- Betaine aldehyde + H2O + NADP+ → Glycine betaine + 2 H+ + NADPH in the cytosol. Betaine-aldehyde dehydrogenase (EC 1.2.1.8), encoded by WP_073639237.1.

Other Amino Acid Metabolism
- Choline + NAD+ → Betaine aldehyde + H+ + NADH in the cytosol. Choline dehydrogenase (EC 1.1.1.1), encoded by WP_073640326.1.
- L-Alanine + Reduced glutathione → Cys-Gly + 5 L Glutamyl L alanine in the cytosol. G glutamyltransferase (EC 2.3.2.2), encoded by WP_073643951.1.

Secondary transporters
- H+ [extracellular space] + Chorismate [extracellular space] ⇌ Chorismate [cytosol] + H+ [cytosol]. Chorismate transport inout via proton symport, no gene assigned.
- H+ [extracellular space] + D-Sorbitol [extracellular space] → H+ [cytosol] + D-Sorbitol [cytosol]. D sorbitol transport in via proton symport, no gene assigned.

Nucleotide Metabolism
- ATP + Ammonium + UTP → ADP + CTP + 2 H+ + Phosphate in the cytosol. CTP synthase  NH3 (EC 6.3.4.2), encoded by WP_073645191.1.
- H+ + H2O + 5-Methylcytosine ⇌ Ammonium + Thymine in the cytosol. 5-Methylcytosine aminohydrolase (EC 3.5.4.1), encoded by WP_073642853.1.

Putative Transporters
- Cyanate [extracellular space] + H+ [extracellular space] → Cyanate [cytosol] + H+ [cytosol]. Cyanate transport via proton symport, no gene assigned.

cyanophycin metabolism
- 2 H2O + Cyanophycin (multi-Larginyl-poli [L--aspartic acid]) polimer (n+2) → L-Arginine + L-Aspartate + Cyanophycin (multi-Larginyl-poli [L--aspartic acid]) polimer (n) in the cytosol. Cyanophycinase, encoded by WP_073641765.1.
- L-Arginine + L-Aspartate + 2 ATP + Cyanophycin (multi-Larginyl-poli [L--aspartic acid]) polimer (n) → 2 ADP + 2 H+ + 2 Phosphate + Cyanophycin (multi-Larginyl-poli [L--aspartic acid]) polimer (n+2) in the cytosol. Cyanophycin sinthetase, encoded by WP_073641764.1.

Folate biosynthesis
- Dihydroneopterin → Glycolaldehyde + 2 Amino 4 hydroxy 6 hydroxymethyl 7 8 dihydropteridine in the cytosol. Dihydroneopterin aldolase, encoded by WP_073639762.1.

Polyprenyl Metabolism
- Farnesyl diphosphate + 7 Isopentenyl diphosphate → 7 Diphosphate + All trans Decaprenyl diphosphate in the cytosol. Decaprenyl synthase (EC 2.5.1.91), encoded by WP_073644250.1.
- Isopentenyl diphosphate + All trans Decaprenyl diphosphate → Diphosphate + Undecaprenyl diphosphate in the cytosol. Undecaprenyl-diphosphate synthase, encoded by WP_073644250.1.

Methane metabolism
- Formate + NAD+ → CO2 + NADH in the cytosol. Formate dehydrogenase (EC 1.2.1.2), encoded by WP_073640567.1 and WP_073643293.1.

Membrane Metabolism
- 5 L Glutamyl L alanine → L-Alanine + 5-Oxoproline in the cytosol. GGLUCT2, no gene assigned.

Glyoxylate Metabolism
- 2 Glyoxylate + H+ → 2-Hydroxy-3-oxopropanoate + CO2 in the cytosol. Glyoxalate carboligase (EC 4.1.1.47), encoded by WP_073644382.1 and WP_073644607.1 and WP_073644715.1.
- ATP + (R)-Glycerate → 3-Phospho-D-glycerate + ADP + H+ in the cytosol. Glycerate kinase (EC 2.7.1.31), encoded by WP_073642678.1.

Glutathione metabolism
- 2 Reduced glutathione + Hydrogen peroxide → Oxidized glutathione + 2 H2O in the cytosol. Glutathione peridoxase (EC 1.11.1.9), encoded by WP_073639165.1.
- ATP + 2 H2O + 5-Oxoproline → ADP + L-Glutamate + H+ + Phosphate in the cytosol. 5-Oxoproline amidohydrolase (ATP-hydrolysing) (ir) (EC 3.5.2.9), encoded by WP_073643796.1 or WP_073643797.1.

Hydrogen production
- H2 + NADP+ → H+ + NADPH in the cytosol. Bidirectional [NiFe] Hydrogenase (EC 1.12.1.5), encoded by WP_073642484.1 and WP_073642487.1 and WP_073642489.1 and WP_073642490.1 and WP_073642492.1.

Anaplerotic Pathway
- Menaquinol 8 + 2 Pyruvate + Dihydrolipoyl carrier protein LarG ⇌ 2 D-Lactate + Menaquinone 8 + Lipoyl carrier protein LarG in the cytosol. Lactate dehydrogenase, no gene assigned.

Starch and sucrose metabolism
- H2O + Maltose → 2 D-Glucose in the cytosol. Alpha glucosidase (EC 3.2.1.20), encoded by WP_073641758.1.
- Maltose + Phosphate → D-Glucose + Beta D Glucose 1 phosphate in the cytosol. Maltose phosphorylase (EC 2.4.1.8), encoded by WP_073645404.1.

Photosynthesis
- H+ + NADPH + 0.5 O2 → H2O + NADP+ in the cytosol. Mehler reaction (EC 1.6.3.2), encoded by WP_073641778.1 or WP_073642063.1.
- Succinate [cytosol] + Plastoquinone [periplasm] → Fumarate [cytosol] + Plastoquinol [periplasm]. Succinate dehydrogenase (periplasm), encoded by WP_073640889.1 and WP_073641058.1.

Inositol phosphate metabolism
- D-Glucose 6-phosphate → 1D-myo-Inositol 1-phosphate in the cytosol. Myo Inositol 1 phosphate synthase (EC 5.5.1.4), encoded by WP_073642224.1 or WP_073644715.1.

1 2 Propanediol Catabolism
- CoA + NAD+ + Propanal ⇌ H+ + NADH + Propanoyl-CoA in the cytosol. Methylmalonate-semialdehyde dehydrogenase (propanol) (EC 1.2.1.87), no gene assigned.

Nicotinate and nicotinamide metabolism
- H+ + Nicotinate + 5-Phospho-alpha-D-ribose 1-diphosphate → Nicotinate D-ribonucleotide + Diphosphate in the cytosol. NAPRTase (EC 2.4.2.11), encoded by WP_073641519.1.

Purine metabolism
- ATP + IDP → ADP + ITP in the cytosol. Nucleoside diphosphate kinase  ATPIDP (EC 2.7.4.6), encoded by WP_073640191.1.

Biomass and maintenance functions
- ATP + H2O → ADP + H+ + Phosphate in the cytosol. Nucleoside-triphosphatase (ATP) (EC 3.6.4.9), encoded by WP_073640807.1 or WP_073643044.1 or WP_073643047.1 or WP_073645564.1.
- ATP + H2O → ADP + H+ + Phosphate in the cytosol. ATP maintenance requirement (EC 3.6.1.15, 3.6.1.3, 3.6.1.5), spontaneous (no gene).

Photorespiration/Glyoxylate Degredation
- H+ + Oxalate → CO2 + Formate in the cytosol. Oxalate decarboxylase (EC 4.1.1.2), encoded by WP_073644631.1.

Aromatic Acid Breakdown
- Phenylacetic acid [extracellular space] ⇌ Phenylacetic acid [periplasm]. Phenylacetic acid transport via outer membrane porin, encoded by WP_073644415.1.

Gluconeogenesis
- H+ + Pyruvate + Lipoamide → CO2 + S-Acetyldihydrolipoamide in the cytosol. Pyruvate dehydrogenase (lipoamide) (EC 1.2.4.1), encoded by WP_073641708.1.
- CoA + S-Acetyldihydrolipoamide ⇌ Acetyl-CoA + Dihydrolipoamide in the cytosol. Pyruvate dehydrogenase (dihydrolipoamide) reversible (EC 2.3.1.12), encoded by WP_073641540.1.

TCA cycle
- NAD+ + Dihydrolipoamide → H+ + NADH + Lipoamide in the cytosol. Pyruvate dehydrogenase (dihydrolipoamide dehydrogenase) reversible (EC 1.8.1.4), encoded by WP_073639588.1 or WP_073640739.1.

Phenylalanine metabolism
- H+ + L-Phenylalanine → CO2 + Phenethylamine in the cytosol. L-Phenylalanine carboxy-lyase (EC 4.1.1.53), no gene assigned.
- H2O + O2 + Phenethylamine → Hydrogen peroxide + Ammonium + Phenylacetaldehyde in the cytosol. Phenethylamine oxidase (EC 1.4.3.6), encoded by WP_073639604.1.

Respiration
- ATP + Diphosphate → ADP + Inorganic triphosphate in the cytosol. Polyphosphate kinase, encoded by WP_073641565.1 or WP_073643083.1.
- ATP + Phosphate → ADP + Diphosphate in the cytosol. Polyphosphate kinase, encoded by WP_073643083.1.

Calvin cycle/Pentose phosphate pathway
- ATP + D-Ribulose 5-phosphate → ADP + H+ + D-Ribulose 1,5-bisphosphate in the cytosol. Phosphoribulokinase (EC 2.7.1.19), encoded by WP_073639534.1.

Vitamin B6 metabolism
- O2 + Pyridoxine → Hydrogen peroxide + Pyridoxal in the cytosol. Pyridoxine oxidase (EC 1.4.3.5), encoded by WP_073642614.1 or WP_073642653.1 or WP_073645051.1.

Pyridoxine Metabolism
- 2 Hydrogen peroxide + Pyridoxamine → 2 H2O + Ammonium + 0.5 O2 + Pyridoxal in the cytosol. Pyridoxal oxidase (EC 1.4.3.5), encoded by WP_073642614.1.

Carbon fixation
- O2 + D-Ribulose 1,5-bisphosphate → 2-Phosphoglycolate + 3-Phospho-D-glycerate + 2 H+ in the cytosol. Ribulose-bisphosphate carboxylase (EC 4.1.1.39), encoded by WP_073640462.1 and WP_073640464.1.

Pentose and glucuronate interconversions
- H+ [extracellular space] + Ribitol [extracellular space] → H+ [cytosol] + Ribitol [cytosol]. Ribitol transport in via proton symporter, no gene assigned.
- NAD+ + Ribitol ⇌ H+ + NADH + D-Ribulose in the cytosol. Ribitol dehydrogenase (EC 1.1.1.56), encoded by WP_073645170.1.

Nucleotides
- ATP + H+ + Sulfate → Adenosine 5'-phosphosulfate + Diphosphate in the cytosol. Sulfate adenylyltransferase (EC 2.7.7.4), encoded by WP_073641455.1.

Cofactor Metabolism
- Fe2+ + Sirohydrochlorin 2 → 2 H+ + Siroheme in the cytosol. SHCHF2, encoded by WP_073645281.1.

Glycogen and sucrose metabolism
- D-Fructose 6-phosphate + UDPglucose → H+ + Sucrose 6-phosphate + UDP in the cytosol. Sucrose phosphate synthase (EC 2.4.1.14), encoded by WP_073641807.1.
- H2O + Sucrose 6-phosphate → Phosphate + Sucrose in the cytosol. Sucrose-phosphate phosphatase (EC 3.1.3.24), encoded by WP_073641333.1.

Sulfur Cysteine and methionine metabolism
- 8 H+ + Sulfite + 6 Reduced ferredoxin → 3 H2O + Hydrogen sulfide + 6 Oxidized ferredoxin in the cytosol. Ferredoxin-sulfite reductase (EC 1.8.7.1), encoded by WP_073639920.1.

Cofactor and Prosthetic Group Metabolism
- Hydrogen peroxide + Reduced thioredoxin → 2 H2O + Oxidized thioredoxin in the cytosol. Hydrogen peroxide reductase (thioredoxin) (EC 1.11.1.16), encoded by WP_073639165.1 or (WP_073642278.1 and WP_073645234.1) or (WP_073643347.1 and WP_073645234.1).

Aminosugar metabolism
- H2O + UDP-N-acetyl-D-glucosamine → N-Acetyl-D-mannosamine + H+ + UDP in the cytosol. UDP-N-acetyl-D-glucosamine 2-epimerase (Hydrolysis) (EC 5.1.3.7), encoded by WP_073643452.1.

UREA CYCLE
- 2 H+ + H2O + Urea → CO2 + 2 Ammonium in the cytosol. Urease (EC 3.5.1.5), encoded by WP_073640432.1 and WP_073640433.1 and WP_073640434.1 and WP_073640437.1 and WP_073645308.1 and WP_073645309.1 and WP_073645310.1.

Transport, ABC system
- ATP [cytosol] + H2O [cytosol] + Urea [periplasm] → ADP [cytosol] + H+ [cytosol] + Phosphate [cytosol] + Urea [cytosol]. Urea transport via ABC system (periplasm), encoded by WP_073638756.1 and WP_073642032.1 and WP_073642035.1 and WP_073642036.1 and WP_073642038.1.